A KEGG organism pathway
Organism: Enterobacter chuandaensis (Prokaryotes > Bacteria > Enterobacteria > Enterobacter)
Genes are placed on KEGG's reference pathway by orthology. The organism may not use every step.
Only part of this genome's gene assignments is listed here.

Reaction sequence 1:
1. L-Aspartate => 4-Phospho-L-aspartate. ATP + L-Aspartate <=> ADP + 4-Phospho-L-aspartate (R00480, EC 2.7.2.4). Catalysed by aspartate kinase: lysC (RQP59_01240); bifunctional aspartokinase / homoserine dehydrogenase 1: thrA (RQP59_03770).
2. 4-Phospho-L-aspartate => L-Aspartate 4-semialdehyde. L-Aspartate 4-semialdehyde + Orthophosphate + NADP+ <=> 4-Phospho-L-aspartate + NADPH + H+ (R02291, EC 1.2.1.11). Catalysed by aspartate-semialdehyde dehydrogenase: asd (RQP59_22040).
3. L-Aspartate 4-semialdehyde <=> L-Homoserine. L-Homoserine + NAD+ <=> L-Aspartate 4-semialdehyde + NADH + H+ (R01773, EC 1.1.1.3). Catalysed by bifunctional aspartokinase / homoserine dehydrogenase 1: thrA. Alternatively: L-Homoserine + NADP+ <=> L-Aspartate 4-semialdehyde + NADPH + H+ (R01775, EC 1.1.1.3). Catalysed by bifunctional aspartokinase / homoserine dehydrogenase 1: thrA.
4. L-Homoserine => O-Phospho-L-homoserine. ATP + L-Homoserine <=> ADP + O-Phospho-L-homoserine (R01771, EC 2.7.1.39). Catalysed by homoserine kinase: thrB (RQP59_03775).
5. O-Phospho-L-homoserine => L-Threonine. O-Phospho-L-homoserine + H2O <=> L-Threonine + Orthophosphate (R01466, EC 4.2.3.1). Catalysed by threonine synthase: thrC (RQP59_03780).

Reaction sequence 2:
1. 3-Phospho-D-glycerate <=> 3-Phosphonooxypyruvate. 3-Phospho-D-glycerate + NAD+ <=> 3-Phosphonooxypyruvate + NADH + H+ (R01513, EC 1.1.1.95). Catalysed by D-3-phosphoglycerate dehydrogenase / 2-oxoglutarate reductase: serA (RQP59_19400).
2. 3-Phosphonooxypyruvate <=> O-Phospho-L-serine. O-Phospho-L-serine + 2-Oxoglutarate <=> 3-Phosphonooxypyruvate + L-Glutamate (R04173, EC 2.6.1.52). Catalysed by phosphoserine aminotransferase: serC (RQP59_07810).
3. O-Phospho-L-serine => L-Serine. O-Phospho-L-serine + H2O <=> L-Serine + Orthophosphate (R00582, EC 3.1.3.3). Catalysed by phosphoserine phosphatase: serB (RQP59_03690).

Reaction sequence 3:
1. Choline => Betaine aldehyde. Choline + Acceptor <=> Betaine aldehyde + Reduced acceptor (R01025, EC 1.1.99.1). Catalysed by choline dehydrogenase: betA (RQP59_06035).
2. Betaine aldehyde => Betaine. Betaine aldehyde + NAD+ + H2O <=> Betaine + NADH + 2 H+ (R02565, EC 1.2.1.8). Catalysed by betaine-aldehyde dehydrogenase: betB (RQP59_06040). Alternatively: Betaine aldehyde + NADP+ + H2O <=> Betaine + NADPH + 2 H+ (R02566, EC 1.2.1.8). Catalysed by betaine-aldehyde dehydrogenase: betB.

Reaction sequence 4:
1. Glycine + Lipoylprotein <=> [Protein]-S8-aminomethyldihydrolipoyllysine + CO2 (R03425, EC 1.4.4.2). Catalysed by glycine cleavage system P protein (glycine dehydrogenase): gcvP (RQP59_19350).
2. [Protein]-S8-aminomethyldihydrolipoyllysine + Tetrahydrofolate <=> Dihydrolipoylprotein + 5,10-Methylenetetrahydrofolate + Ammonia (R04125, EC 2.1.2.10). Catalysed by glycine cleavage system T protein (aminomethyltransferase): gcvT (RQP59_19360).
3. Dihydrolipoylprotein => Lipoylprotein. Dihydrolipoylprotein + NAD+ <=> Lipoylprotein + NADH + H+ (R03815, EC 1.8.1.4). Catalysed by dihydrolipoyl dehydrogenase: lpdA (RQP59_04250).
4. From the substrate of step 2: Glycine + Tetrahydrofolate => Ammonia + 5,10-Methylenetetrahydrofolate. Glycine + Tetrahydrofolate + NAD+ <=> 5,10-Methylenetetrahydrofolate + Ammonia + CO2 + NADH + H+ (R01221, EC 1.4.1.27). Catalysed by glycine cleavage system P protein (glycine dehydrogenase): gcvP; dihydrolipoyl dehydrogenase: lpdA; glycine cleavage system T protein (aminomethyltransferase): gcvT; glycine cleavage system H protein: gcvH (RQP59_19355).

Reaction sequence 5:
1. L-Serine + L-Homocysteine => L-Cystathionine. L-Serine + L-Homocysteine <=> L-Cystathionine + H2O (R01290, EC 4.2.1.22). Catalysed by cystathionine beta-synthase: RQP59_09720.
2. L-Cystathionine <=> L-Cysteine. L-Cystathionine + H2O <=> L-Cysteine + Ammonia + 2-Oxobutanoate (R01001, EC 4.4.1.1). Catalysed by cystathionine gamma-lyase: RQP59_09715.

Further reactions:
L-Aspartate 4-semialdehyde => L-2,4-Diaminobutanoate. L-Glutamate + L-Aspartate 4-semialdehyde <=> 2-Oxoglutarate + L-2,4-Diaminobutanoate (R06977, EC 2.6.1.76). Catalysed by diaminobutyrate-2-oxoglutarate transaminase: RQP59_15900.
Glycine <=> L-Serine. 5,10-Methylenetetrahydrofolate + Glycine + H2O <=> Tetrahydrofolate + L-Serine (R00945, EC 2.1.2.1). Catalysed by glycine hydroxymethyltransferase: glyA (RQP59_17700).
L-Serine => Pyruvate. L-Serine <=> Pyruvate + Ammonia (R00220, EC 4.3.1.19). Catalysed by threonine dehydratase: tdcB (RQP59_20585), ilvA (RQP59_22925).
L-Threonine <=> Glycine. L-Threonine <=> Glycine + Acetaldehyde (R00751, EC 4.1.2.48). Catalysed by threonine aldolase: ltaE (RQP59_07640).
Glycine <=> L-2-Amino-3-oxobutanoic acid. Acetyl-CoA + Glycine <=> CoA + L-2-Amino-3-oxobutanoic acid (R00371, EC 2.3.1.29). Catalysed by glycine C-acetyltransferase: kbl (RQP59_00645).
Aminoacetone => Methylglyoxal. Aminoacetone + H2O + Oxygen <=> Methylglyoxal + Ammonia + Hydrogen peroxide (R02529, EC 1.4.3.21). Catalysed by primary-amine oxidase: tynA (RQP59_13625).
Glycine <=> L-Allothreonine. L-Allothreonine <=> Glycine + Acetaldehyde (R06171, EC 4.1.2.48). Catalysed by threonine aldolase: ltaE.
L-Allothreonine => L-2-Amino-3-oxobutanoic acid. L-Allothreonine + NADP+ <=> L-2-Amino-3-oxobutanoic acid + NADPH + H+ (R10851, EC 1.1.1.381). Catalysed by 3-hydroxy acid dehydrogenase / malonic semialdehyde reductase: ydfG (RQP59_13700).
L-Threonine => 2-Oxobutanoate. L-Threonine <=> 2-Oxobutanoate + Ammonia (R00996, EC 4.3.1.19). Catalysed by threonine dehydratase: tdcB, ilvA.
L-Threonine => L-2-Amino-3-oxobutanoic acid. L-Threonine + NAD+ <=> L-2-Amino-3-oxobutanoic acid + NADH + H+ (R01465, EC 1.1.1.103). Catalysed by threonine 3-dehydrogenase: tdh (RQP59_00650).
L-Serine <=> D-Serine (R00589, EC 5.1.1.10). Catalysed by amino-acid racemase: RQP59_19020.
D-Serine <=> Pyruvate. D-Serine <=> Pyruvate + Ammonia (R00221, EC 4.3.1.18). Catalysed by D-serine dehydratase: dsdA (RQP59_00115).
L-Serine => L-Cysteine. L-Serine + Hydrogen sulfide <=> L-Cysteine + H2O (R00891, EC 4.2.1.22). Catalysed by cystathionine beta-synthase: RQP59_09720.
L-Serine => Phosphatidylserine. CDP-diacylglycerol + L-Serine <=> CMP + Phosphatidylserine (R01800, EC 2.7.8.8). Catalysed by CDP-diacylglycerol---serine O-phosphatidyltransferase: pssA (RQP59_17875).
L-Serine => L-Tryptophan. L-Serine + Indoleglycerol phosphate <=> L-Tryptophan + D-Glyceraldehyde 3-phosphate + H2O (R02722, EC 4.2.1.20). Catalysed by tryptophan synthase alpha chain: trpA (RQP59_11705).
D-Glycerate <=> Hydroxypyruvate. D-Glycerate + NAD+ <=> Hydroxypyruvate + NADH + H+ (R01388, EC 1.1.1.81). Catalysed by glyoxylate/hydroxypyruvate/2-ketogluconate reductase: ghrB (RQP59_00910); glyoxylate/hydroxypyruvate reductase: ghrA (RQP59_08590).
D-Glycerate <=> Hydroxypyruvate. D-Glycerate + NADP+ <=> Hydroxypyruvate + NADPH + H+ (R01392, EC 1.1.1.79, 1.1.1.81). Catalysed by glyoxylate/hydroxypyruvate/2-ketogluconate reductase: ghrB; glyoxylate/hydroxypyruvate reductase: ghrA.
2-Phospho-D-glycerate <=> 3-Phospho-D-glycerate (R01518, EC 5.4.2.11, 5.4.2.12). Catalysed by 2,3-bisphosphoglycerate-dependent phosphoglycerate mutase: gpmA (RQP59_06840); 2,3-bisphosphoglycerate-independent phosphoglycerate mutase: gpmM (RQP59_00675); 2,3-bisphosphoglycerate-dependent phosphoglycerate mutase: gpmB (RQP59_03735).

Name of this pathway: Glycine, serine and threonine metabolism - Enterobacter chuandaensis
KEGG pathway echu00260
Class: Metabolism > Amino acid metabolism

Modules complete in this genome:
Serine biosynthesis, glycerate-3P => serine (M00020)
Cysteine biosynthesis, homocysteine + serine => cysteine (M00338)
Threonine biosynthesis, aspartate => homoserine => threonine (M00018)
Betaine biosynthesis, choline => betaine (M00555)
Glycine cleavage system (M00621)
